Organism: Glycine max
Source: MapMan bin assignment (PLAZA 5.0)

Genes assigned to this bin (2):
- LOC100797673 (chaperone protein ClpB1)
- SB100 (heat shock protein)

MapMan bin: External stimuli response > temperature > heat response > cytosolic chaperone (Hsp101)
Identifier: 26.4.2.3
Parent bin: External stimuli response > temperature > heat response
